Organism: Chlamydomonas reinhardtii
Source: MapMan bin assignment (PLAZA 5.0)

Genes assigned to this bin (2):
- CHLRE_01g032100v5 (uncharacterized protein)
- CHLRE_01g032139v5 (uncharacterized protein)

MapMan bin: DNA damage response > nucleotide excision repair (NER) > transcription-coupled nucleotide excision repair (TC-NER) > DNA repair protein (CSA)
Identifier: 14.6.2.1
Parent bin: DNA damage response > nucleotide excision repair (NER) > transcription-coupled nucleotide excision repair (TC-NER)
